A KEGG organism pathway
Organism: Streptomyces tabacisoli (Prokaryotes > Bacteria > Actinomycetota > Streptomyces)
Genes are placed on KEGG's reference pathway by orthology. The organism may not use every step.
Only part of this genome's gene assignments is listed here.

## Genes
* ABII15_30325: glycoside hydrolase family 38 C-terminal domain-containing protein [K01191; EC 3.2.1.24]
* ABII15_35295: glycoside hydrolase family 38 C-terminal domain-containing protein [K01191; EC 3.2.1.24]
* ABII15_15265: beta-N-acetylhexosaminidase [K12373; EC 3.2.1.52]

Name of this pathway: Other glycan degradation - Streptomyces tabacisoli
KEGG pathway stac00511
Class: Metabolism > Glycan biosynthesis and metabolism
